A KEGG organism pathway
Organism: Vibrio ostreae (Prokaryotes > Bacteria > other Gammaproteobacteria > Vibrio)
Derived from the reference map by orthology, which does not show that the pathway is active here.

Reaction sequence 1
1. Acetyl-[acyl-carrier protein] + Malonyl-[acyl-carrier protein] => Acetoacetyl-[acp]. Acetyl-[acyl-carrier protein] + Malonyl-[acyl-carrier protein] <=> Acetoacetyl-[acp] + CO2 + Acyl-carrier protein (R04355, EC 2.3.1.179, 2.3.1.41). Catalysed by 3-oxoacyl-[acyl-carrier-protein] synthase I: fabB (KNV97_07455); 3-oxoacyl-[acyl-carrier-protein] synthase II: fabF (KNV97_02985), fabF (KNV97_08035).
2. Acetoacetyl-[acp] <=> (3R)-3-Hydroxybutanoyl-[acyl-carrier protein]. (3R)-3-Hydroxybutanoyl-[acyl-carrier protein] + NADP+ <=> Acetoacetyl-[acp] + NADPH + H+ (R04533, EC 1.1.1.100). Catalysed by 3-oxoacyl-[acyl-carrier protein] reductase: KNV97_00585, fabG (KNV97_08025).
3. (3R)-3-Hydroxybutanoyl-[acyl-carrier protein] <=> But-2-enoyl-[acyl-carrier protein]. (3R)-3-Hydroxybutanoyl-[acyl-carrier protein] <=> But-2-enoyl-[acyl-carrier protein] + H2O (R04428, EC 4.2.1.59). Catalysed by 3-hydroxyacyl-[acyl-carrier protein] dehydratase / trans-2-decenoyl-[acyl-carrier protein] isomerase: fabA (KNV97_11030); 3-hydroxyacyl-[acyl-carrier-protein] dehydratase: fabZ (KNV97_06665).
4. But-2-enoyl-[acyl-carrier protein] <=> Butyryl-[acp]. Butyryl-[acp] + NAD+ <=> But-2-enoyl-[acyl-carrier protein] + NADH + H+ (R04429, EC 1.3.1.9). Catalysed by enoyl-[acyl-carrier protein] reductase / trans-2-enoyl-CoA reductase (NAD+): KNV97_02835, KNV97_12485.
5. Butyryl-[acp] + Malonyl-[acyl-carrier protein] => 3-Oxohexanoyl-[acp]. Butyryl-[acp] + Malonyl-[acyl-carrier protein] <=> 3-Oxohexanoyl-[acp] + CO2 + Acyl-carrier protein (R04952, EC 2.3.1.179, 2.3.1.41). Catalysed by 3-oxoacyl-[acyl-carrier-protein] synthase I: fabB; 3-oxoacyl-[acyl-carrier-protein] synthase II: fabF.
6. 3-Oxohexanoyl-[acp] <=> (3R)-3-Hydroxyhexanoyl-[acyl-carrier protein]. (3R)-3-Hydroxyhexanoyl-[acyl-carrier protein] + NADP+ <=> 3-Oxohexanoyl-[acp] + NADPH + H+ (R04953, EC 1.1.1.100). Catalysed by 3-oxoacyl-[acyl-carrier protein] reductase: KNV97_00585, fabG.
7. (3R)-3-Hydroxyhexanoyl-[acyl-carrier protein] <=> trans-Hex-2-enoyl-[acp]. (3R)-3-Hydroxyhexanoyl-[acyl-carrier protein] <=> trans-Hex-2-enoyl-[acp] + H2O (R04954, EC 4.2.1.59). Catalysed by 3-hydroxyacyl-[acyl-carrier protein] dehydratase / trans-2-decenoyl-[acyl-carrier protein] isomerase: fabA; 3-hydroxyacyl-[acyl-carrier-protein] dehydratase: fabZ.
8. trans-Hex-2-enoyl-[acp] <=> Hexanoyl-[acp]. Hexanoyl-[acp] + NAD+ <=> trans-Hex-2-enoyl-[acp] + NADH + H+ (R04955, EC 1.3.1.9). Catalysed by enoyl-[acyl-carrier protein] reductase / trans-2-enoyl-CoA reductase (NAD+): KNV97_02835, KNV97_12485.
9. Hexanoyl-[acp] + Malonyl-[acyl-carrier protein] => 3-Oxooctanoyl-[acp]. Hexanoyl-[acp] + Malonyl-[acyl-carrier protein] <=> 3-Oxooctanoyl-[acp] + CO2 + Acyl-carrier protein (R04957, EC 2.3.1.179, 2.3.1.41). Catalysed by 3-oxoacyl-[acyl-carrier-protein] synthase I: fabB; 3-oxoacyl-[acyl-carrier-protein] synthase II: fabF.
10. 3-Oxooctanoyl-[acp] <=> (3R)-3-Hydroxyoctanoyl-[acyl-carrier protein]. (3R)-3-Hydroxyoctanoyl-[acyl-carrier protein] + NADP+ <=> 3-Oxooctanoyl-[acp] + NADPH + H+ (R04536, EC 1.1.1.100). Catalysed by 3-oxoacyl-[acyl-carrier protein] reductase: KNV97_00585, fabG.
11. (3R)-3-Hydroxyoctanoyl-[acyl-carrier protein] <=> trans-Oct-2-enoyl-[acp]. (3R)-3-Hydroxyoctanoyl-[acyl-carrier protein] <=> trans-Oct-2-enoyl-[acp] + H2O (R04537, EC 4.2.1.59). Catalysed by 3-hydroxyacyl-[acyl-carrier protein] dehydratase / trans-2-decenoyl-[acyl-carrier protein] isomerase: fabA; 3-hydroxyacyl-[acyl-carrier-protein] dehydratase: fabZ.
12. trans-Oct-2-enoyl-[acp] <=> Octanoyl-[acp]. Octanoyl-[acp] + NAD+ <=> trans-Oct-2-enoyl-[acp] + NADH + H+ (R04958, EC 1.3.1.9). Catalysed by enoyl-[acyl-carrier protein] reductase / trans-2-enoyl-CoA reductase (NAD+): KNV97_02835, KNV97_12485.
13. Octanoyl-[acp] + Malonyl-[acyl-carrier protein] => 3-Oxodecanoyl-[acp]. Octanoyl-[acp] + Malonyl-[acyl-carrier protein] <=> 3-Oxodecanoyl-[acp] + CO2 + Acyl-carrier protein (R04960, EC 2.3.1.179, 2.3.1.41). Catalysed by 3-oxoacyl-[acyl-carrier-protein] synthase I: fabB; 3-oxoacyl-[acyl-carrier-protein] synthase II: fabF.
14. 3-Oxodecanoyl-[acp] <=> (3R)-3-Hydroxydecanoyl-[acyl-carrier protein]. (3R)-3-Hydroxydecanoyl-[acyl-carrier protein] + NADP+ <=> 3-Oxodecanoyl-[acp] + NADPH (R04534, EC 1.1.1.100). Catalysed by 3-oxoacyl-[acyl-carrier protein] reductase: KNV97_00585, fabG.
15. (3R)-3-Hydroxydecanoyl-[acyl-carrier protein] <=> trans-Dec-2-enoyl-[acp]. (3R)-3-Hydroxydecanoyl-[acyl-carrier protein] <=> trans-Dec-2-enoyl-[acp] + H2O (R04535, EC 4.2.1.59). Catalysed by 3-hydroxyacyl-[acyl-carrier protein] dehydratase / trans-2-decenoyl-[acyl-carrier protein] isomerase: fabA; 3-hydroxyacyl-[acyl-carrier-protein] dehydratase: fabZ.
16. trans-Dec-2-enoyl-[acp] <=> Decanoyl-[acp]. Decanoyl-[acp] + NAD+ <=> trans-Dec-2-enoyl-[acp] + NADH + H+ (R04961, EC 1.3.1.9). Catalysed by enoyl-[acyl-carrier protein] reductase / trans-2-enoyl-CoA reductase (NAD+): KNV97_02835, KNV97_12485.
17. Decanoyl-[acp] + Malonyl-[acyl-carrier protein] => 3-Oxododecanoyl-[acp]. Decanoyl-[acp] + Malonyl-[acyl-carrier protein] <=> 3-Oxododecanoyl-[acp] + CO2 + Acyl-carrier protein (R04963, EC 2.3.1.179, 2.3.1.41). Catalysed by 3-oxoacyl-[acyl-carrier-protein] synthase I: fabB; 3-oxoacyl-[acyl-carrier-protein] synthase II: fabF.
18. 3-Oxododecanoyl-[acp] <=> (3R)-3-Hydroxydodecanoyl-[acyl-carrier protein]. (3R)-3-Hydroxydodecanoyl-[acyl-carrier protein] + NADP+ <=> 3-Oxododecanoyl-[acp] + NADPH + H+ (R04964, EC 1.1.1.100). Catalysed by 3-oxoacyl-[acyl-carrier protein] reductase: KNV97_00585, fabG.
19. (3R)-3-Hydroxydodecanoyl-[acyl-carrier protein] <=> trans-Dodec-2-enoyl-[acp]. (3R)-3-Hydroxydodecanoyl-[acyl-carrier protein] <=> trans-Dodec-2-enoyl-[acp] + H2O (R04965, EC 4.2.1.59). Catalysed by 3-hydroxyacyl-[acyl-carrier protein] dehydratase / trans-2-decenoyl-[acyl-carrier protein] isomerase: fabA; 3-hydroxyacyl-[acyl-carrier-protein] dehydratase: fabZ.
20. trans-Dodec-2-enoyl-[acp] <=> Dodecanoyl-[acyl-carrier protein]. Dodecanoyl-[acyl-carrier protein] + NAD+ <=> trans-Dodec-2-enoyl-[acp] + NADH + H+ (R04724, EC 1.3.1.9). Catalysed by enoyl-[acyl-carrier protein] reductase / trans-2-enoyl-CoA reductase (NAD+): KNV97_02835, KNV97_12485.
21. Dodecanoyl-[acyl-carrier protein] + Malonyl-[acyl-carrier protein] => 3-Oxotetradecanoyl-[acp]. Dodecanoyl-[acyl-carrier protein] + Malonyl-[acyl-carrier protein] <=> 3-Oxotetradecanoyl-[acp] + CO2 + Acyl-carrier protein (R04726, EC 2.3.1.179, 2.3.1.41). Catalysed by 3-oxoacyl-[acyl-carrier-protein] synthase I: fabB; 3-oxoacyl-[acyl-carrier-protein] synthase II: fabF.
22. 3-Oxotetradecanoyl-[acp] <=> (3R)-3-Hydroxytetradecanoyl-[acyl-carrier protein]. (3R)-3-Hydroxytetradecanoyl-[acyl-carrier protein] + NADP+ <=> 3-Oxotetradecanoyl-[acp] + NADPH + H+ (R04566, EC 1.1.1.100). Catalysed by 3-oxoacyl-[acyl-carrier protein] reductase: KNV97_00585, fabG.
23. (3R)-3-Hydroxytetradecanoyl-[acyl-carrier protein] <=> trans-Tetradec-2-enoyl-[acp]. (3R)-3-Hydroxytetradecanoyl-[acyl-carrier protein] <=> trans-Tetradec-2-enoyl-[acp] + H2O (R04568, EC 4.2.1.59). Catalysed by 3-hydroxyacyl-[acyl-carrier protein] dehydratase / trans-2-decenoyl-[acyl-carrier protein] isomerase: fabA; 3-hydroxyacyl-[acyl-carrier-protein] dehydratase: fabZ.
24. trans-Tetradec-2-enoyl-[acp] <=> Tetradecanoyl-[acp]. Tetradecanoyl-[acp] + NAD+ <=> trans-Tetradec-2-enoyl-[acp] + NADH + H+ (R04966, EC 1.3.1.9). Catalysed by enoyl-[acyl-carrier protein] reductase / trans-2-enoyl-CoA reductase (NAD+): KNV97_02835, KNV97_12485.
25. Tetradecanoyl-[acp] + Malonyl-[acyl-carrier protein] => 3-Oxohexadecanoyl-[acp]. Tetradecanoyl-[acp] + Malonyl-[acyl-carrier protein] <=> 3-Oxohexadecanoyl-[acp] + CO2 + Acyl-carrier protein (R04968, EC 2.3.1.179, 2.3.1.41). Catalysed by 3-oxoacyl-[acyl-carrier-protein] synthase I: fabB; 3-oxoacyl-[acyl-carrier-protein] synthase II: fabF.
26. 3-Oxohexadecanoyl-[acp] <=> (3R)-3-Hydroxypalmitoyl-[acyl-carrier protein]. (3R)-3-Hydroxypalmitoyl-[acyl-carrier protein] + NADP+ <=> 3-Oxohexadecanoyl-[acp] + NADPH + H+ (R04543, EC 1.1.1.100). Catalysed by 3-oxoacyl-[acyl-carrier protein] reductase: KNV97_00585, fabG.
27. (3R)-3-Hydroxypalmitoyl-[acyl-carrier protein] <=> trans-Hexadec-2-enoyl-[acp]. (3R)-3-Hydroxypalmitoyl-[acyl-carrier protein] <=> trans-Hexadec-2-enoyl-[acp] + H2O (R04544, EC 4.2.1.59). Catalysed by 3-hydroxyacyl-[acyl-carrier protein] dehydratase / trans-2-decenoyl-[acyl-carrier protein] isomerase: fabA; 3-hydroxyacyl-[acyl-carrier-protein] dehydratase: fabZ.
28. trans-Hexadec-2-enoyl-[acp] <=> Hexadecanoyl-[acp]. Hexadecanoyl-[acp] + NAD+ <=> trans-Hexadec-2-enoyl-[acp] + NADH + H+ (R04969, EC 1.3.1.9). Catalysed by enoyl-[acyl-carrier protein] reductase / trans-2-enoyl-CoA reductase (NAD+): KNV97_02835, KNV97_12485.

Reaction sequence 2 (genes listed for only part of it)
1. Acetyl-CoA <=> Malonyl-CoA. ATP + Acetyl-CoA + HCO3- <=> ADP + Orthophosphate + Malonyl-CoA (R00742, EC 6.4.1.2). Catalysed by acetyl-CoA carboxylase, biotin carboxylase subunit: accC (KNV97_17645); acetyl-CoA carboxylase carboxyl transferase subunit alpha: accA (KNV97_06690); acetyl-CoA carboxylase biotin carboxyl carrier protein: KNV97_17640.
2. Malonyl-CoA => Malonyl-[acyl-carrier protein]. Malonyl-CoA + Acyl-carrier protein <=> CoA + Malonyl-[acyl-carrier protein] (R01626, EC 2.3.1.39). Catalysed by [acyl-carrier-protein] S-malonyltransferase: fabD (KNV97_08020).
3. From the substrate of step 1: Acetyl-CoA => Acetyl-[acyl-carrier protein]. Reaction R01624. No gene is listed for this step.
4. Acetyl-[acyl-carrier protein] + Malonyl-[acyl-carrier protein] => Acetoacetyl-[acp]. Reaction R04355 (fabB, fabF), as in step 1 of reaction sequence 1.
  Alternative to steps 3-4: Acetyl-CoA + Malonyl-[acyl-carrier protein] => Acetoacetyl-[acp]. Acetyl-CoA + Malonyl-[acyl-carrier protein] <=> Acetoacetyl-[acp] + CoA + CO2 (R10707, EC 2.3.1.180). Catalysed by 3-oxoacyl-[acyl-carrier-protein] synthase III: KNV97_02405, KNV97_08015.

Further reactions
  Hexadecanoic acid => Palmitoyl-CoA. ATP + Hexadecanoic acid + CoA <=> AMP + Palmitoyl-CoA + Diphosphate (R01280, EC 6.2.1.3). Catalysed by long-chain-fatty-acid---CoA ligase: KNV97_20880, fadD (KNV97_13335).
  Acyl-[acyl-carrier protein] + Malonyl-[acyl-carrier protein] => 3-Oxoacyl-[acyl-carrier protein]. Acyl-[acyl-carrier protein] + Malonyl-[acyl-carrier protein] <=> 3-Oxoacyl-[acyl-carrier protein] + CO2 + Acyl-carrier protein (R02768, EC 2.3.1.179, 2.3.1.41). Catalysed by 3-oxoacyl-[acyl-carrier-protein] synthase I: fabB; 3-oxoacyl-[acyl-carrier-protein] synthase II: fabF.
  3-Oxoacyl-[acyl-carrier protein] <=> (3R)-3-Hydroxyacyl-[acyl-carrier protein]. (3R)-3-Hydroxyacyl-[acyl-carrier protein] + NADP+ <=> 3-Oxoacyl-[acyl-carrier protein] + NADPH + H+ (R02767, EC 1.1.1.100). Catalysed by 3-oxoacyl-[acyl-carrier protein] reductase: KNV97_00585, fabG.
  (3R)-3-Hydroxyacyl-[acyl-carrier protein] <=> trans-2,3-Dehydroacyl-[acyl-carrier protein]. (3R)-3-Hydroxyacyl-[acyl-carrier protein] <=> trans-2,3-Dehydroacyl-[acyl-carrier protein] + H2O (R10208, EC 4.2.1.59). Catalysed by 3-hydroxyacyl-[acyl-carrier protein] dehydratase / trans-2-decenoyl-[acyl-carrier protein] isomerase: fabA; 3-hydroxyacyl-[acyl-carrier-protein] dehydratase: fabZ.
  trans-2,3-Dehydroacyl-[acyl-carrier protein] <=> Acyl-[acyl-carrier protein]. Acyl-[acyl-carrier protein] + NAD+ <=> trans-2,3-Dehydroacyl-[acyl-carrier protein] + NADH + H+ (R01403, EC 1.3.1.9). Catalysed by enoyl-[acyl-carrier protein] reductase / trans-2-enoyl-CoA reductase (NAD+): KNV97_02835, KNV97_12485.
  Hexadecanoyl-[acp] + Malonyl-[acyl-carrier protein] => 3-Oxostearoyl-[acp]. Hexadecanoyl-[acp] + Malonyl-[acyl-carrier protein] <=> 3-Oxostearoyl-[acp] + Acyl-carrier protein + CO2 (R07762, EC 2.3.1.179, 2.3.1.41). Catalysed by 3-oxoacyl-[acyl-carrier-protein] synthase I: fabB; 3-oxoacyl-[acyl-carrier-protein] synthase II: fabF.
  3-Oxostearoyl-[acp] <=> (3R)-3-Hydroxyoctadecanoyl-[acyl-carrier protein]. 3-Oxostearoyl-[acp] + NADPH + H+ <=> (3R)-3-Hydroxyoctadecanoyl-[acyl-carrier protein] + NADP+ (R07763, EC 1.1.1.100). Catalysed by 3-oxoacyl-[acyl-carrier protein] reductase: KNV97_00585, fabG.
  (3R)-3-Hydroxyoctadecanoyl-[acyl-carrier protein] <=> (2E)-Octadecenoyl-[acp]. (3R)-3-Hydroxyoctadecanoyl-[acyl-carrier protein] <=> (2E)-Octadecenoyl-[acp] + H2O (R07764, EC 2.3.1.-, 4.2.1.-). Catalysed by 3-hydroxyacyl-[acyl-carrier-protein] dehydratase: fabZ.
  trans-Dec-2-enoyl-[acp] <=> cis-Dec-3-enoyl-[acp] (R07639, EC 5.3.3.14). Catalysed by 3-hydroxyacyl-[acyl-carrier protein] dehydratase / trans-2-decenoyl-[acyl-carrier protein] isomerase: fabA.
  Long-chain fatty acid => Long-chain acyl-CoA. ATP + Long-chain fatty acid + CoA <=> AMP + Diphosphate + Long-chain acyl-CoA (R00390, EC 6.2.1.3). Catalysed by long-chain-fatty-acid---CoA ligase: KNV97_20880, fadD.

Compounds on the reference map, across all species
Acetyl-CoA; Malonyl-CoA; Palmitoyl-CoA; Acyl-[acyl-carrier protein]; Acyl-carrier protein; Hexadecanoic acid; Malonate; Long-chain fatty acid; 3-Oxoacyl-[acyl-carrier protein]; trans-2,3-Dehydroacyl-[acyl-carrier protein]; (9Z)-Octadecenoic acid; Oleoyl-[acyl-carrier protein]; Malonyl-[acyl-carrier protein]; (3R)-3-Hydroxyacyl-[acyl-carrier protein]; Octadecanoic acid; Decanoic acid; Dodecanoic acid; Long-chain acyl-CoA; Acetyl-[acyl-carrier protein]; Octadecanoyl-[acyl-carrier protein]; cis-Dec-3-enoyl-[acp]; But-2-enoyl-[acyl-carrier protein]; (3R)-3-Hydroxybutanoyl-[acyl-carrier protein]; (3R)-3-Hydroxydecanoyl-[acyl-carrier protein]; (3R)-3-Hydroxyoctanoyl-[acyl-carrier protein]; (3R)-3-Hydroxypalmitoyl-[acyl-carrier protein]; (3R)-3-Hydroxytetradecanoyl-[acyl-carrier protein]; Dodecanoyl-[acyl-carrier protein]; Acetoacetyl-[acp]; Butyryl-[acp]; 3-Oxohexanoyl-[acp]; (3R)-3-Hydroxyhexanoyl-[acyl-carrier protein]; trans-Hex-2-enoyl-[acp]; Hexanoyl-[acp]; 3-Oxooctanoyl-[acp]; trans-Oct-2-enoyl-[acp]; Octanoyl-[acp]; 3-Oxodecanoyl-[acp]; trans-Dec-2-enoyl-[acp]; Decanoyl-[acp]; 3-Oxododecanoyl-[acp]; (3R)-3-Hydroxydodecanoyl-[acyl-carrier protein]; trans-Dodec-2-enoyl-[acp]; 3-Oxotetradecanoyl-[acp]; trans-Tetradec-2-enoyl-[acp]; Tetradecanoyl-[acp]; 3-Oxohexadecanoyl-[acp]; trans-Hexadec-2-enoyl-[acp]; Hexadecanoyl-[acp]; Octanoic acid; Tetradecanoic acid; (9Z)-Hexadecenoic acid; 3-Oxostearoyl-[acp]; (3R)-3-Hydroxyoctadecanoyl-[acyl-carrier protein]; (2E)-Octadecenoyl-[acp]; Hexadecenoyl-[acyl-carrier protein]; Long-chain acyl-[acyl-carrier protein]; n-7 Unsaturated acyl-[acyl-carrier protein]

This pathway is Fatty acid biosynthesis - Vibrio ostreae.
KEGG pathway vos00061
Class: Metabolism > Lipid metabolism

Modules complete in this genome
  beta-Oxidation, acyl-CoA synthesis (M00086)
  Fatty acid biosynthesis, elongation (M00083)

Related pathways
  Citrate cycle (TCA cycle); Fatty acid degradation; Mycolic acid biosynthesis; beta-Alanine metabolism; Glycerolipid metabolism; Glycerophospholipid metabolism; Pyruvate metabolism; Lipoic acid metabolism
